Metabolic network seed_Seed192222_1 of Campylobacter jejuni subsp. jejuni serotype O:2 (strain ATCC 700819 / NCTC 11168): one group of reactions.

- ATP:L-glutamate 5-phosphotransferase (rxn00179): ADP + L-glutamyl 5-phosphate <=> ATP + L-glutamate [cytoplasm]. Genes: peg.86
- ATP:L-homoserine O-phosphotransferase (rxn01300): ADP + O-phospho-L-homoserine + H(+) <=> ATP + L-homoserine [cytoplasm]. Genes: peg.123
- ATP:NAD+ 2'-phosphotransferase (rxn00077): ADP + NADP(+) + H(+) <=> NAD(+) + ATP [cytoplasm]. Genes: peg.602
- NAD kinase (dTTP) (rxn10060): NAD(+) + dTTP <=> NADP(+) + dTDP + H(+) [cytoplasm]. Genes: peg.602
- ATP:dTDP phosphotransferase (rxn01512): ADP + dTTP <=> ATP + dTDP [cytoplasm]. Genes: peg.301
- ATP:dUDP phosphotransferase (rxn01678): ADP + dUTP <=> ATP + dUDP [cytoplasm]. Genes: peg.301
- ATP:dCDP phosphotransferase (rxn01673): ADP + dCTP <=> ATP + dCDP [cytoplasm]. Genes: peg.301
- ATP:dADP phosphotransferase (rxn00839): ADP + dATP <=> ATP + dADP [cytoplasm]. Genes: peg.301
- ATP:4-amino-2-methyl-5-phosphomethylpyrimidine phosphotransferase (rxn03108): 4-amino-2-methyl-5-(diphosphooxymethyl)pyrimidine + ADP <=> 4-amino-2-methyl-5-(phosphooxymethyl)pyrimidine + ATP [cytoplasm]. Genes: peg.1008
- ATP:pantothenate 4'-phosphotransferase (rxn12510): ADP + H(+) + (R)-4'-phosphopantothenate <=> ATP + (R)-pantothenate [cytoplasm]. Genes: peg.362
- ATP:pyruvate 2-O-phosphotransferase (rxn00148): ADP + H(+) + phosphoenolpyruvate <=> ATP + pyruvate [cytoplasm]. Genes: peg.360
- ATP:shikimate 3-phosphotransferase (rxn01739): ADP + 3-phosphoshikimate + H(+) <=> ATP + shikimate [cytoplasm]. Genes: peg.355
- ATP:2,3,2',3'-tetrakis(3-hydroxytetradecanoyl)-D-glucosaminyl-beta-D-1,6-glucosaminyl-alpha-phosphate 4-O'-phosphotransferase (rxn03181): ADP + H(+) + lipid IVA (E. coli) <=> ATP + lipid A disaccharide (E. coli) [cytoplasm]. Genes: peg.750
- ATP:thiamine diphosphotransferase (rxn00440): AMP + H(+) + thiamine diphosphate <=> ATP + thiamine [cytoplasm]
- ATP:thiamin-phosphate phosphotransferase (rxn00438): ADP + thiamine diphosphate <=> ATP + thiamine phosphate [cytoplasm]. Genes: peg.1376
- ATP:dUMP phosphotransferase (rxn01517): ADP + dUDP <=> ATP + dUMP [cytoplasm]. Genes: peg.1199
- diacylglycerol kinase (n-C14:0) (rxn08295): ADP + 1,2-ditetradecanoyl-sn-glycerol 3-phosphate <=> ATP + 1,2 ditetradecanoylglycerol [cytoplasm]. Genes: peg.229
- diacylglycerol kinase (n-C16:0) (rxn08297): ADP + 1,2-dihexadecanoyl-sn-glycerol 3-phosphate <=> ATP + 1,2-dihexadecanoyl-sn-glycerol [cytoplasm]. Genes: peg.229
- diacylglycerol kinase (n-C18:0) (rxn08299): ADP + 1,2-dioctadecanoyl-sn-glycerol 3-phosphate <=> ATP + 1,2-dioctadecanoylglycerol [cytoplasm]. Genes: peg.229
- Phosphatidylglycerol synthase (n-C14:0) (rxn09109): CMP + Phosphatidylglycerophosphate (ditetradecanoyl, n-C14:0) <=> sn-glycerol 3-phosphate + CDP-1,2-ditetradecanoylglycerol [cytoplasm]. Genes: peg.993
- Phosphatidylglycerol synthase (n-C14:1) (rxn09110): CMP + Phosphatidylglycerophosphate (ditetradec-7-enoyl, n-C14:1) <=> sn-glycerol 3-phosphate + CDP-1,2-ditetradec-7-enoylglycerol [cytoplasm]. Genes: peg.993
- Phosphatidylglycerol synthase (n-C18:1) (rxn09114): CMP + Phosphatidylglycerophosphate (dioctadec-11-enoyl, n-C18:1) <=> sn-glycerol 3-phosphate + CDP-1,2-dioctadec-11-enoylglycerol [cytoplasm]. Genes: peg.993
- Phosphatidylserine syntase (n-C12:0) (rxn09205): CDP-1,2-didodecanoylglycerol + L-serine => CMP + phosphatidylserine didodecanoyl [cytoplasm]. Genes: peg.1040
- Phosphatidylserine syntase (n-C14:0) (rxn09206): CDP-1,2-ditetradecanoylglycerol + L-serine => CMP + phosphatidylserine ditetradecanoyl [cytoplasm]. Genes: peg.1040
- Phosphatidylserine syntase (n-C14:1) (rxn09207): CDP-1,2-ditetradec-7-enoylglycerol + L-serine => CMP + phosphatidylserine ditetradec-7-enoyl [cytoplasm]. Genes: peg.1040
- Phosphatidylserine syntase (n-C16:1) (rxn09209): CDP-1,2-dihexadec-9-enoylglycerol + L-serine => CMP + phosphatidylserine dihexadec-9-enoyl [cytoplasm]. Genes: peg.1040
- Phosphatidylserine syntase (n-C18:1) (rxn09211): CDP-1,2-dioctadec-11-enoylglycerol + L-serine => CMP + phosphatidylserine dioctadec-11-enoyl [cytoplasm]. Genes: peg.1040
- isoheptadecanoyl-phosphatidate cytidylyltransferase (rxn10220): CTP + 1,2-diisoheptadecanoyl-sn-glycerol 3-phosphate <=> diphosphate + CDP-1,2-diisoheptadecanoylglycerol [cytoplasm]. Genes: peg.1271
- anteisoheptadecanoyl-phosphatidate cytidylyltransferase (rxn10221): CTP + 1,2-dianteisoheptadecanoyl-sn-glycerol 3-phosphate <=> diphosphate + CDP-1,2-dianteisoheptadecanoylglycerol [cytoplasm]. Genes: peg.1271
- isotetradecanoyl-phosphatidate cytidylyltransferase (rxn10222): CTP + 1,2-diisotetradecanoyl-sn-glycerol 3-phosphate <=> diphosphate + CDP-1,2-diisotetradecanoylglycerol [cytoplasm]. Genes: peg.1271
- isopentadecanoyl-phosphatidate cytidylyltransferase (rxn10223): CTP + 1,2-diisopentadecanoyl-sn-glycerol 3-phosphate <=> diphosphate + CDP-1,2-diisopentadecanoylglycerol [cytoplasm]. Genes: peg.1271
- anteisopentadecanoyl-phosphatidate cytidylyltransferase (rxn10224): CTP + 1,2-dianteisopentadecanoyl-sn-glycerol 3-phosphate <=> diphosphate + CDP-1,2-dianteisopentadecanoylglycerol [cytoplasm]. Genes: peg.1271
- isohexadecanoyl-phosphatidate cytidylyltransferase (rxn10225): CTP + 1,2-diisohexadecanoyl-sn-glycerol 3-phosphate <=> diphosphate + CDP-1,2-diisohexadecanoylglycerol [cytoplasm]. Genes: peg.1271
- isoheptadecanoyl-CDPdiacylglycerol-serine O-phosphatidyltransferase (rxn10226): L-serine + CDP-1,2-diisoheptadecanoylglycerol => CMP + Diisoheptadecanoylphosphatidylserine [cytoplasm]. Genes: peg.1040
- anteisoheptadecanoyl-CDPdiacylglycerol-serine O-phosphatidyltransferase (rxn10227): L-serine + CDP-1,2-dianteisoheptadecanoylglycerol => CMP + Dianteisoheptadecanoylphosphatidylserine [cytoplasm]. Genes: peg.1040
- isotetradecanoyl-CDPdiacylglycerol-serine O-phosphatidyltransferase (rxn10228): L-serine + CDP-1,2-diisotetradecanoylglycerol => CMP + Diisotetradecanoylphosphatidylserine [cytoplasm]. Genes: peg.1040
- isopentadecanoyl-CDPdiacylglycerol-serine O-phosphatidyltransferase (rxn10229): L-serine + CDP-1,2-diisopentadecanoylglycerol => CMP + Diisopentadecanoylphosphatidylserine [cytoplasm]. Genes: peg.1040
- anteisopentadecanoyl-CDPdiacylglycerol-serine O-phosphatidyltransferase (rxn10230): L-serine + CDP-1,2-dianteisopentadecanoylglycerol => CMP + Dianteisopentadecanoylphosphatidylserine [cytoplasm]. Genes: peg.1040
- isohexadecanoyl-CDPdiacylglycerol-serine O-phosphatidyltransferase (rxn10231): L-serine + CDP-1,2-diisohexadecanoylglycerol => CMP + Diisohexadecanoylphosphatidylserine [cytoplasm]. Genes: peg.1040
- isoheptadecanoyl-Diacylglycerol kinase (rxn10253): ADP + 1,2-diisoheptadecanoyl-sn-glycerol 3-phosphate <=> ATP + 1,2-Diisoheptadecanoyl-sn-glycerol [cytoplasm]. Genes: peg.229
- anteisoheptadecanoyl-Diacylglycerol kinase (rxn10254): ADP + 1,2-dianteisoheptadecanoyl-sn-glycerol 3-phosphate <=> ATP + 1,2-Dianteisoheptadecanoyl-sn-glycerol [cytoplasm]. Genes: peg.229
- isotetradecanoyl-Diacylglycerol kinase (rxn10255): ADP + 1,2-diisotetradecanoyl-sn-glycerol 3-phosphate <=> ATP + 1,2-Diisotetradecanoyl-sn-glycerol [cytoplasm]. Genes: peg.229
- isopentadecanoyl-Diacylglycerol kinase (rxn10256): ADP + 1,2-diisopentadecanoyl-sn-glycerol 3-phosphate <=> ATP + 1,2-Diisopentadecanoyl-sn-glycerol [cytoplasm]. Genes: peg.229
- anteisopentadecanoyl-Diacylglycerol kinase (rxn10257): ADP + 1,2-dianteisopentadecanoyl-sn-glycerol 3-phosphate <=> ATP + 1,2-Dianteisopentadecanoyl-sn-glycerol [cytoplasm]. Genes: peg.229
- isohexadecanoyl-Diacylglycerol kinase (rxn10258): ADP + 1,2-diisohexadecanoyl-sn-glycerol 3-phosphate <=> ATP + 1,2-Diisohexadecanoyl-sn-glycerol [cytoplasm]. Genes: peg.229
- isoheptadecanoyl-CDPdiacylglycerol:sn-glycerol-3-phosphate 3-phosphatidyltransferase (rxn10259): CMP + Diisoheptadecanoylphosphatidylglycerophosphate <=> sn-glycerol 3-phosphate + CDP-1,2-diisoheptadecanoylglycerol [cytoplasm]. Genes: peg.993
- anteisoheptadecanoyl-CDPdiacylglycerol:sn-glycerol-3-phosphate 3-phosphatidyltransferase (rxn10260): CMP + Dianteisoheptadecanoylphosphatidylglycerophosphate <=> sn-glycerol 3-phosphate + CDP-1,2-dianteisoheptadecanoylglycerol [cytoplasm]. Genes: peg.993
- isotetradecanoyl-CDPdiacylglycerol:sn-glycerol-3-phosphate 3-phosphatidyltransferase (rxn10261): CMP + Diisotetradecanoylphosphatidylglycerophosphate <=> sn-glycerol 3-phosphate + CDP-1,2-diisotetradecanoylglycerol [cytoplasm]. Genes: peg.993
- isopentadecanoyl-CDPdiacylglycerol:sn-glycerol-3-phosphate 3-phosphatidyltransferase (rxn10262): CMP + Diisopentadecanoylphosphatidylglycerophosphate <=> sn-glycerol 3-phosphate + CDP-1,2-diisopentadecanoylglycerol [cytoplasm]. Genes: peg.993
- anteisopentadecanoyl-CDPdiacylglycerol:sn-glycerol-3-phosphate 3-phosphatidyltransferase (rxn10263): CMP + Dianteisopentadecanoylphosphatidylglycerophosphate <=> sn-glycerol 3-phosphate + CDP-1,2-dianteisopentadecanoylglycerol [cytoplasm]. Genes: peg.993
- isohexadecanoyl-CDPdiacylglycerol:sn-glycerol-3-phosphate 3-phosphatidyltransferase (rxn10264): CMP + Diisohexadecanoylphosphatidylglycerophosphate <=> sn-glycerol 3-phosphate + CDP-1,2-diisohexadecanoylglycerol [cytoplasm]. Genes: peg.993
- ATP:2-amino-4-hydroxy-6-hydroxymethyl-7,8-dihydropteridine 6'-pyrophosphotransferase (rxn02503): AMP + H(+) + (7,8-dihydropterin-6-yl)methyl diphosphate <=> ATP + 6-hydroxymethyl-7,8-dihydropterin [cytoplasm]. Genes: peg.58
- UDP-N-acetylmuramoyl-L-alanyl-gamma-D-glutamyl-meso-2,6-diaminopimeloyl-D-alanyl-D-alanine:undecaprenyl-phosphate phospho-N-acetylmuramoyl-pentapeptide-transferase (rxn03904): UMP + di-trans,octa-cis-undecaprenyl diphospho-N-acetyl-alpha-D-muramoyl-L-alanyl-D-glutamyl-meso-2,6-diaminopimeloyl-D-alanyl-D-alanine <=> all-trans-undecaprenyl phosphate + UDP-N-acetylmuramoyl-L-alanyl-D-glutamyl-6-carboxy-L-lysyl-D-alanyl- D-alanine [cytoplasm]. Genes: peg.401
- Phosphatidylglycerol synthase (n-C16:0) (rxn09111): CMP + Phosphatidylglycerophosphate dihexadecanoyl <=> sn-glycerol 3-phosphate + CDP-1,2-dihexadecanoylglycerol [cytoplasm]. Genes: peg.993
- Phosphatidylglycerol synthase (n-C16:1) (rxn09112): CMP + Phosphatidylglycerophosphate dihexadec-9-enoyl <=> sn-glycerol 3-phosphate + CDP-1,2-dihexadec-9-enoylglycerol [cytoplasm]. Genes: peg.993
- Phosphatidylglycerol synthase (n-C18:0) (rxn09113): CMP + Phosphatidylglycerophosphate dioctadecanoyl <=> 1,2-dioctadecanoyl-sn-glycero-3-cytidine 5'-diphosphate + sn-glycerol 3-phosphate [cytoplasm]. Genes: peg.993
- Phosphatidylserine syntase (n-C16:0) (rxn09208): CDP-1,2-dihexadecanoylglycerol + L-serine => CMP + phosphatidylserine dihexadecanoyl [cytoplasm]. Genes: peg.1040
- Phosphatidylserine syntase (n-C18:0) (rxn09210): 1,2-dioctadecanoyl-sn-glycero-3-cytidine 5'-diphosphate + L-serine => CMP + phosphatidylserine dioctadecanoyl [cytoplasm]. Genes: peg.1040
- ATP:selenide, water phosphotransferase (rxn02569): selenophosphate + AMP + 2 H(+) + phosphate <=> hydrogenselenide + ATP + H2O [cytoplasm]. Genes: peg.1677
- UTP:N-acetyl-alpha-D-glucosamine-1-phosphate uridylyltransferase (rxn00293): UTP + N-acetyl-D-mannosamine 1-phosphate + H(+) <=> diphosphate + UDP-N-acetyl-alpha-D-glucosamine [cytoplasm]. Genes: peg.760
- UDPMurAc(oyl-L-Ala-D-gamma-Glu-L-Lys-D-Ala-D-Ala):undecaprenyl-phosphate phospho-N-acetylmuramoyl-pentapeptide-transferase (rxn03903): UMP + Mur2Ac(oyl-L-Ala-gamma-D-Glu-L-Lys-D-Ala-D-Ala)-di-trans,octa-cis-undecaprenyl diphosphate <=> all-trans-undecaprenyl phosphate + UDP-N-acetyl-alpha-D-muramoyl-L-alanyl-gamma-D-glutamyl-L-lysyl-D-alanyl-D-alanine [cytoplasm]. Genes: peg.401
- ATP:D-glycero-beta-D-manno-heptose 7-phosphate 1-phosphotransferase (rxn03918): ADP + D-glycero-beta-D-manno-heptose 1,7-bisphosphate + H(+) <=> ATP + D-glycero-beta-D-manno-heptose 7-phosphate [cytoplasm]. Genes: peg.1075
- CTP:N-acetylneuraminate cytidylyltransferase (rxn00827): CTP + N-acetylneuraminate => CMP-N-acetyl-beta-neuraminate + diphosphate [cytoplasm]. Genes: peg.1069
- CoA:apo-[acyl-carrier-protein] pantetheinephosphotransferase (rxn06023): adenosine 3',5'-bisphosphate + ACP <=> CoA + Apoprotein [acyl carrier protein] [cytoplasm]. Genes: peg.1328
- ATP:4-(Cytidine 5'-diphospho)-2-C-methyl-D-erythritol 2-phosphotransferase (rxn03908): ADP + 4-CDP-2-C-methyl-D-erythritol 2-phosphate + H(+) <=> ATP + 4-CDP-2-C-methyl-D-erythritol [cytoplasm]. Genes: peg.1030
- CTP: 2-C-Methyl-D-erythritol 4-phosphate cytidylyltransferase (rxn03907): CTP + H(+) + 2-C-methyl-D-erythritol 4-phosphate <=> diphosphate + 4-CDP-2-C-methyl-D-erythritol [cytoplasm]. Genes: peg.1513
- CDP-diacylglycerol synthetase (n-C14:0) (rxn08307): CTP + 1,2-ditetradecanoyl-sn-glycerol 3-phosphate <=> diphosphate + CDP-1,2-ditetradecanoylglycerol [cytoplasm]. Genes: peg.1271
- CDP-diacylglycerol synthetase (n-C14:1) (rxn08308): CTP + 1,2-ditetradec-7-enoyl-sn-glycerol 3-phosphate <=> diphosphate + CDP-1,2-ditetradec-7-enoylglycerol [cytoplasm]. Genes: peg.1271
- CDP-diacylglycerol synthetase (n-C16:0) (rxn08309): CTP + 1,2-dihexadecanoyl-sn-glycerol 3-phosphate <=> diphosphate + CDP-1,2-dihexadecanoylglycerol [cytoplasm]. Genes: peg.1271
- CDP-diacylglycerol synthetase (n-C16:1) (rxn08310): CTP + 1,2-dihexadec-9-enoyl-sn-glycerol 3-phosphate <=> diphosphate + CDP-1,2-dihexadec-9-enoylglycerol [cytoplasm]. Genes: peg.1271
- CDP-diacylglycerol synthetase (n-C18:0) (rxn08311): CTP + 1,2-dioctadecanoyl-sn-glycerol 3-phosphate <=> diphosphate + 1,2-dioctadecanoyl-sn-glycero-3-cytidine 5'-diphosphate [cytoplasm]. Genes: peg.1271
- CDP-diacylglycerol synthetase (n-C18:1) (rxn08312): CTP + 1,2-dioctadec-11-enoyl-sn-glycerol 3-phosphate <=> diphosphate + CDP-1,2-dioctadec-11-enoylglycerol [cytoplasm]. Genes: peg.1271
- ATP:dGMP phosphotransferase (rxn01509): ADP + dGDP <=> ATP + dGMP [cytoplasm]. Genes: peg.1102
- ATP:GMP phosphotransferase (rxn00239): GMP + ATP <=> GDP + ADP [cytoplasm]. Genes: peg.1102
- Guanylate kinase (rxn09562): GMP + dATP <=> GDP + dADP [cytoplasm]. Genes: peg.1102
- ATP:GTP 3'-diphosphotransferase (rxn00303): GTP + ATP <=> AMP + guanosine 3'-diphosphate 5'-triphosphate [cytoplasm]. Genes: peg.1197
- ATP:4-amino-5-hydroxymethyl-2-methylpyrimidine 5-phosphotransferase (rxn02484): 4-amino-2-methyl-5-(phosphooxymethyl)pyrimidine + ADP + H(+) <=> 4-amino-5-hydroxymethyl-2-methylpyrimidine + ATP [cytoplasm]. Genes: peg.1008
- ATP:UDP phosphotransferase (rxn00117): UTP + ADP <=> UDP + ATP [cytoplasm]. Genes: peg.301
- ATP:CDP phosphotransferase (rxn00409): CDP + ATP <=> CTP + ADP [cytoplasm]. Genes: peg.301
- ATP:nicotinamide-nucleotide adenylyltransferase (rxn02155): deamido-NAD(+) + diphosphate <=> nicotinate beta-D-ribonucleotide + ATP + H(+) [cytoplasm]. Genes: peg.1323
- Phosphatidylglycerol synthase (n-C12:0) (rxn09108): CMP + Phosphatidylglycerophosphate (didodecanoyl, n-C12:0) <=> sn-glycerol 3-phosphate + CDP-1,2-didodecanoylglycerol [cytoplasm]. Genes: peg.993
- ATP:UMP phosphotransferase (rxn00119): UDP + ADP <=> UMP + ATP [cytoplasm]. Genes: peg.1199
- ATP:IDP phosphotransferase (rxn00515): ITP + ADP <=> IDP + ATP [cytoplasm]. Genes: peg.301
- ATP:D-ribose-5-phosphate diphosphotransferase (rxn00770): alpha-D-ribofuranose 5-phosphate + ATP <=> 5-phospho-alpha-D-ribose 1-diphosphate + AMP + 3 H(+) [cytoplasm]. Genes: peg.848
- ATP:adenylylsulfate 3'-phosphotransferase (rxn00361): adenosine 5'-phosphosulfate + ATP <=> 3'-phosphoadenylyl sulfate + ADP + H(+) [cytoplasm]. Genes: peg.1334
- ATP:pantetheine-4'-phosphate adenylyltransferase (rxn02175): 3'-dephospho-CoA + diphosphate <=> ATP + H(+) + (R)-4'-phosphopantetheine [cytoplasm]. Genes: peg.706
- ATP:GDP phosphotransferase (rxn00237): GDP + ATP <=> GTP + ADP [cytoplasm]. Genes: peg.301
- ATP:CMP phosphotransferase (rxn00364): CDP + ADP <=> CMP + ATP [cytoplasm]
- CDP-diacylglycerol synthetase (n-C12:0) (rxn08306): CTP + 1,2-didodecanoyl-sn-glycerol 3-phosphate <=> diphosphate + CDP-1,2-didodecanoylglycerol [cytoplasm]. Genes: peg.1271
- ATP:dephospho-CoA 3'-phosphotransferase (rxn00100): 3'-dephospho-CoA + ATP => ADP + CoA + H(+) [cytoplasm]. Genes: peg.1439
- ATP:3-phospho-D-glycerate 1-phosphotransferase (rxn01100): (2R)-3-phospho-glyceroyl phosphate + ADP <=> ATP + (2R)-3-phosphoglycerate [cytoplasm]. Genes: peg.1321
- dTTP:alpha-D-glucose-1-phosphate thymidylyltransferase (rxn01675): diphosphate + dTDP-alpha-D-glucose <=> alpha-D-glucose 1-phosphate + H(+) + dTTP [cytoplasm]
- CTP:3-deoxy-D-manno-octulosonate cytidylyltransferase (rxn02405): CTP + 3-deoxy-D-manno-octulosonate => diphosphate + CMP-3-deoxy-beta-D-manno-octulosonate [cytoplasm]. Genes: peg.752
- UTP:alpha-D-glucose-1-phosphate uridylyltransferase (rxn00213): UTP + alpha-D-glucose 1-phosphate + H(+) <=> diphosphate + UDP-alpha-D-glucose [cytoplasm]. Genes: peg.1445
- ATP:D-glycero-beta-D-manno-heptose 1-phosphate adenylyltransferase (rxn03916): ADP-D-glycero-beta-D-manno-heptose + diphosphate <=> D-glycero-beta-D-manno-heptose 1-phosphate + ATP + H(+) [cytoplasm]. Genes: peg.1075
- ATP:riboflavin 5'-phosphotransferase (rxn00392): ADP + FMN <=> ATP + 2 H(+) + riboflavin [cytoplasm]. Genes: peg.550
- ATP:FMN adenylyltransferase (rxn00122): FMN + ATP + H(+) => diphosphate + FAD [cytoplasm]. Genes: peg.550
- ATP:N-acetyl-L-glutamate 5-phosphotransferase (rxn01917): ADP + N-acetyl-L-glutamyl 5-phosphate <=> ATP + N-acetyl-L-glutamate [cytoplasm]. Genes: peg.1646
- ATP:L-aspartate 4-phosphotransferase (rxn00337): ADP + 4-phospho-L-aspartate <=> L-aspartate + ATP [cytoplasm]. Genes: peg.543
- ATP:acetate phosphotransferase (rxn00225): ADP + acetyl phosphate <=> ATP + acetate [cytoplasm]. Genes: peg.639
- ATP:AMP phosphotransferase (rxn00097): 2 ADP <=> AMP + ATP [cytoplasm]. Genes: peg.600
- adenylate kinase (Inorganic triphosphate) (rxn10052): ADP + diphosphate <=> AMP + H(+) + triphosphate [cytoplasm]. Genes: peg.600
- ATP:nicotinamide-nucleotide adenylyltransferase (rxn00105): diphosphate + NAD(+) <=> ATP + H(+) + beta-nicotinamide D-ribonucleotide [cytoplasm]. Genes: peg.1323
- ATP:propanoate phosphotransferase (rxn00985): propanoate + ATP <=> ADP + propanoyl phosphate [cytoplasm]. Genes: peg.639
- ATP:dAMP phosphotransferase (rxn01127): ADP + dADP <=> ATP + dAMP [cytoplasm]. Genes: peg.600
- ATP:dGDP phosphotransferase (rxn01353): ADP + dGTP <=> ATP + dGDP [cytoplasm]. Genes: peg.301
- diacylglycerol kinase (n-C12:0) (rxn08294): ADP + 1,2-didodecanoyl-sn-glycerol 3-phosphate <=> ATP + 1,2-Diacyl-sn-glycerol (didodecanoyl, n-C12:0) [cytoplasm]. Genes: peg.229
- diacylglycerol kinase (n-C14:1) (rxn08296): ADP + 1,2-ditetradec-7-enoyl-sn-glycerol 3-phosphate <=> ATP + 1,2-Diacyl-sn-glycerol (ditetradec-7-enoyl, n-C14:1) [cytoplasm]. Genes: peg.229
- diacylglycerol kinase (n-C16:1) (rxn08298): ADP + 1,2-dihexadec-9-enoyl-sn-glycerol 3-phosphate <=> ATP + 1,2-Diacyl-sn-glycerol (dihexadec-9-enoyl, n-C16:1) [cytoplasm]. Genes: peg.229
- diacylglycerol kinase (n-C18:1) (rxn08300): ADP + 1,2-dioctadec-11-enoyl-sn-glycerol 3-phosphate <=> ATP + 1,2-Diacyl-sn-glycerol (dioctadec-11-enoyl, n-C18:1) [cytoplasm]. Genes: peg.229
- ATP:dTMP phosphotransferase (rxn01513): ADP + dTDP <=> ATP + dTMP [cytoplasm]. Genes: peg.705

Group: Transferases: transferring phosphorus-containing groups (EC 2.7)
